One subsystem of AGORA2 Kluyvera georgiana ATCC 51603, a genome-scale metabolic model of Kluyvera georgiana ATCC 51603, version 2.01: 14 reactions and 19 genes.
Reactions are grouped by the subsystem they have in other AGORA2 strains.

reaction | equation | compartment | EC | gene rule | PMID
D-Fructose 1-Phosphate D-Glyceraldehyde-3-Phosphate-Lyase | D-Fructose 1-phosphate <=> Dihydroxyacetone phosphate + D-Glyceraldehyde | cytoplasm | 4.1.2.13 | M989_RS04570 | -
Rhamnulose-1-phosphate aldolase | L-Rhamnulose 1-phosphate <=> Dihydroxyacetone phosphate + (S)-lactaldehyde | cytoplasm | 4.1.2.19 | M989_RS00320 | -
Hexokinase (D-Mannose:ATP) | ATP + D-Mannose => ADP + H+ + D-Mannose 6-phosphate | cytoplasm | 2.7.1.1, 2.7.1.7 | - | -
Mannose-6-Phosphate Isomerase | D-Mannose 6-phosphate <=> D-Fructose 6-phosphate | cytoplasm | 5.3.1.8 | M989_RS08580 or M989_RS04830 or M989_RS12260 | -
mannitol-1-phosphate 5-dehydrogenase | D-Mannitol 1-phosphate + NAD+ <=> D-Fructose 6-phosphate + H+ + NADH | cytoplasm | 1.1.1.17 | M989_RS20620 | -
Phosphomannomutase | D-Mannose 1-phosphate <=> D-Mannose 6-phosphate | cytoplasm | 5.4.2.8 | M989_RS08585 or M989_RS03685 | -
Mannose-1-Phosphate Guanylyltransferase (GDP) | GDP + H+ + D-Mannose 1-phosphate => GDP-alpha-D-mannose(2-) + phosphate | cytoplasm | 2.7.7.22 | M989_RS08580 | -
GDP-D-Mannose Dehydratase | GDP-alpha-D-mannose(2-) => GDP-4-dehydro-6-deoxy-alpha-D-mannose(2-) + H2O | cytoplasm | 4.2.1.47 | M989_RS08560 | -
GDP-L-Fucose Synthase | GDP-4-dehydro-6-deoxy-alpha-D-mannose(2-) + H+ + NADPH => GDP-L-fucose(2-) + NADP+ | cytoplasm | 1.1.1.271 | M989_RS08565 | -
Alpha-galactosidase (EC 3.2.1.22) | H2O + mannotriose (beta-1,4) <=> D-Galactose + Melibiose | cytoplasm | 3.2.1.22 | M989_RS15930 or M989_RS22700 | -
L-rhamnose isomerase | L-Rhamnose <=> L-Rhamnulose | cytoplasm | 5.3.1.14 | M989_RS00315 | -
rhamnulokinase | ATP + L-Rhamnulose => ADP + H+ + L-Rhamnulose 1-phosphate | cytoplasm | 2.7.1.5 | M989_RS00310 | -
xylose isomerase | D-glucose <=> D-Fructose | cytoplasm | 5.3.1.5 | M989_RS01580 or M989_RS04795 | -
Hexokinase (D-Fructose:ATP) | ATP + D-Fructose => ADP + D-Fructose 6-phosphate + H+ | cytoplasm | 2.7.1.1, 2.7.1.4 | M989_RS17515 or M989_RS00150 or M989_RS18515 | -

Subsystem: Fructose and mannose metabolism